Organism: Carpinus fangiana. Proteins placed by automatic annotation (unreviewed entries).

Sub-pathway: glutaryl-CoA from L-lysine
Step 6 of 6: dihydrolipoyllysine-residue succinyltransferase (EC 2.3.1.61). Genes: FH972_000201 (A0A5N6Q823)
  N(6)-[(R)-dihydrolipoyl]-L-lysyl-[protein] + succinyl-CoA = N(6)-[(R)-S(8)-succinyldihydrolipoyl]-L-lysyl-[protein] + CoA [RHEA:15213]

Not placed at a step:
Other members. Genes: FH972_002929 (A0A5N6QGD4)

Pathway: L-lysine degradation via saccharopine pathway (amino-acid degradation) in Carpinus fangiana.
